A KEGG organism pathway
Organism: Talpa occidentalis (Iberian mole) (Eukaryotes > Animals > Mammals > Eulipotyphla)
Derived from the reference map by orthology, which does not show that the pathway is active here.

Interactions and regulation (reference wiring, genes placed by orthology):
C2 activates C3.
C3 activates C3AR1.
C3AR1 indirectly activates NFKB1/RELA.
NFKB1/RELA has lost its interaction with NFKBIA.
NFKB1/RELA induces expression of TNF, IL1B, IL6, IL12A/IL12B and CXCL8.
119252237 [C4] activates C3.
C5 activates C5AR1.
C5AR1 indirectly activates NFKB1/RELA.
CD14 activates TLR4.
TLR4 activates the complex of MYD88 + TIRAP.
Ethanol activates C1QA/C1QB/C1QC.
Ethanol indirectly activates IL17A.
IL17A activates the complex of IL17RA + IL17RC.
The complex of IL17RA + IL17RC indirectly activates NFKBIA.
The complex of LY96 + TLR4 activates TICAM1.
TICAM1 activates the complex of TRAF3/119250785 [TRAF3] + TRAF6.
MYD88 activates the complex of IRAK1 + IRAK4.
The complex of IRAK1 + IRAK4 activates TRAF6.
TRAF6 activates the complex of MAP3K7 + 119247246 [MAP3K7IP1] + TAB2.
The complex of MAP3K7 + 119247246 [MAP3K7IP1] + TAB2 activates CHUK/IKBKB/IKBKG by phosphorylation.
CHUK/IKBKB/IKBKG phosphorylates NFKBIA.
TRAF3/119250785 [TRAF3] activates the complex of TBK1 + IKBKE.
The complex of TBK1 + IKBKE activates IRF3 by phosphorylation.
IRF3 induces expression of 119232539 [IFNA] and IFNB1.
NFKB1/RELA induces expression of 119260635 [CXCL1_2_3]/119260855 [CXCL1_2_3]/119260938 [CXCL1_2_3].
FASLG activates FAS.
FAS activates FADD.
FADD activates CASP8.
CASP8 activates CASP3.
TNF activates TNFRSF1A.
TNFRSF1A activates the complex of FADD + TRADD and the complex of RIPK1 + TRADD.
TNFRSF1A indirectly activates SREBF1.
The complex of FADD + TRADD activates CASP8.
The complex of RIPK1 + TRADD activates the complex of MAP3K7 + TAB3 + TAB2.
The complex of MAP3K7 + TAB3 + TAB2 activates CHUK/IKBKB/IKBKG by phosphorylation.
SREBF1 indirectly activates SREBF1.
SREBF1 induces expression of FASN, ACACA, SCD/SCD5 and LPIN3/LPIN2/LPIN1.
TRA2A/TRA2B activates LPIN3/LPIN2/LPIN1.
LPIN3/LPIN2/LPIN1 activates the complex of PPARA + PPARGC1A.
LPIN3/LPIN2/LPIN1 inhibits SREBF1.
The complex of PPARA + PPARGC1A induces expression of CPT1A, ACADVL, ACADM, ACOX1/ACOX3 and FABP1.
ADIPOQ activates ADIPOR1/ADIPOR2.
ADIPOR1/ADIPOR2 indirectly activates Calcium cation.
Calcium cation activates CAMKK2.
CAMKK2 activates PRKAA2 group (PRKAA2, PRKAA1, PRKAB2, PRKAB1, PRKAG1, PRKAG2, PRKAG3) by phosphorylation.
PRKAA2 group activates PPARGC1A and MLYCD by phosphorylation.
PRKAA2 group inhibits ACACB and ACACA by phosphorylation.
PRKAA2 group activates NAD+.
PRKAA2 group indirectly inhibits SREBF1.
NAD+ activates SIRT1.
Ethanol indirectly inhibits ADIPOR1/ADIPOR2 and PRKAA2 group.
Ethanol activates NOX4.
NOX4 activates Reactive oxygen species.
Reactive oxygen species inhibits AKT1/AKT3/AKT2.
Reactive oxygen species activates MAP3K5, MAP2K3/MAP2K6 and MAP3K14.
MAP3K5 activates MAP2K4/MAP2K7.
MAP2K4/MAP2K7 activates MAPK8 group (MAPK8, MAPK9, MAPK10, 119256545 [JNK]) by phosphorylation.
AKT1/AKT3/AKT2 activates CTNNB1 by phosphorylation.
AKT1/AKT3/AKT2 inhibits GSK3B by phosphorylation.
GSK3B inhibits CTNNB1 by phosphorylation.
CTNNB1 activates TCF7 group (TCF7, TCF7L1, TCF7L2, LEF1).
TCF7 group induces expression of CCND1/119246910 [CCND1].
MAP2K3/MAP2K6 activates MAPK12 group (MAPK12, MAPK11, MAPK14, MAPK13).
MAP3K14 activates CHUK/IKBKB/IKBKG.
NFKBIA has lost its interaction with RELA/NFKB1.
Acetaldehyde indirectly inhibits PRKAA2 group.
Malonyl-CoA inhibits CPT1A/CPT1B/CPT1C.
Reactive oxygen species indirectly inhibits PRKAA2 group.

Genes:
ADH5 (119243702): alcohol dehydrogenase class-3 [K00121; EC 1.1.1.284, 1.1.1.1]
ALDH1B1 (119230646): aldehyde dehydrogenase X, mitochondrial [K00128; EC 1.2.1.3]
ALDH3A2 (119230860): aldehyde dehydrogenase family 3 member A2 isoform X1 [K00128; EC 1.2.1.3]
ALDH2 (119244973): aldehyde dehydrogenase, mitochondrial [K00128; EC 1.2.1.3]
ALDH16A1 (119249578): aldehyde dehydrogenase (NAD+) [K00128; EC 1.2.1.3]
ALDH9A1 (119241361): 4-trimethylaminobutyraldehyde dehydrogenase [K00149; EC 1.2.1.47, 1.2.1.3]
ACOX1 (119230382): peroxisomal acyl-coenzyme A oxidase 1 isoform X1 [K00232; EC 1.3.3.6]
ACOX3 (119260761): peroxisomal acyl-coenzyme A oxidase 3 [K00232; EC 1.3.3.6]
ACADM (119235903): medium-chain specific acyl-CoA dehydrogenase, mitochondrial [K00249; EC 1.3.8.7]
SCD (119233897): stearoyl-CoA desaturase [K00507; EC 1.14.19.1]
SCD5 (119261327): stearoyl-CoA desaturase 5 [K00507; EC 1.14.19.1]
FASN (119231088): fatty acid synthase [K00665; EC 2.3.1.85]
C2 (119252228): complement C2 [K01332; EC 3.4.21.43]
MLYCD (119249135): malonyl-CoA decarboxylase, mitochondrial [K01578; EC 4.1.1.9]
ACACB (119244882): acetyl-CoA carboxylase 2 [K01946; EC 6.4.1.2, 6.3.4.14, 2.1.3.15]
CTNNB1 (119258501): catenin beta-1 [K02105]
CASP3 (119257947): caspase-3 [K02187; EC 3.4.22.56]
FADD (119250504): FAS-associated death domain protein [K02373]
NFKB1 (119243680): nuclear factor NF-kappa-B p105 subunit isoform X1 [K02580]
TCF7 (119243471): transcription factor 7 isoform X1 [K02620]
RIPK1 (119251060): receptor-interacting serine/threonine-protein kinase 1 [K02861; EC 2.7.11.1]
GSK3B (119257489): glycogen synthase kinase-3 beta isoform X1 [K03083; EC 2.7.11.26]
TNF (119253235): tumor necrosis factor isoform X1 [K03156]
TNFRSF1A (119247799): tumor necrosis factor receptor superfamily member 1A [K03158]
TRADD (119248933): tumor necrosis factor receptor type 1-associated DEATH domain protein isoform X1 [K03171]
TRAF3 (119239469): TNF receptor-associated factor 3 [K03174]
119250785: LOW QUALITY PROTEIN: TNF receptor-associated factor 3-like [K03174]
TRAF6 (119255354): TNF receptor-associated factor 6 [K03175; EC 2.3.2.27]
C1QA (119236256): complement C1q subcomponent subunit A [K03986]
C1QB (119236254): complement C1q subcomponent subunit B [K03987]
C1QC (119236255): complement C1q subcomponent subunit C [K03988]
119252237: complement component 4 [K03989]
C3 (119240637): complement component 3 [K03990]
C5 (119232001): complement component 5 [K03994]
C3AR1 (119247743): C3a anaphylatoxin chemotactic receptor [K04009]
C5AR1 (119250459): C5a anaphylatoxin chemotactic receptor 1 [K04010]
FASLG (119240071): tumor necrosis factor ligand superfamily member 6 [K04389]
FAS (119233895): tumor necrosis factor receptor superfamily member 6 isoform X1 [K04390]
CD14 (119242904): monocyte differentiation antigen CD14 [K04391]
CASP8 (119256101): caspase-8 isoform X1 [K04398; EC 3.4.22.61]
119247246: TGF-beta-activated kinase 1 and MAP3K7-binding protein 1 isoform X2 [K04403]
TAB2 (119252963): TGF-beta-activated kinase 1 and MAP3K7-binding protein 2 [K04404]
MAP3K5 (119252904): mitogen-activated protein kinase kinase kinase 5 isoform X1 [K04426; EC 2.7.11.25]
MAP3K7 (119252700): mitogen-activated protein kinase kinase kinase 7 isoform X1 [K04427; EC 2.7.11.25]
MAP2K4 (119232588): dual specificity mitogen-activated protein kinase kinase 4 isoform X1 [K04430; EC 2.7.12.2]
MAP2K7 (119240438): dual specificity mitogen-activated protein kinase kinase 7 isoform X1 [K04431; EC 2.7.12.2]
MAP2K3 (119230399): dual specificity mitogen-activated protein kinase kinase 3 [K04432; EC 2.7.12.2]
MAP2K6 (119231622): dual specificity mitogen-activated protein kinase kinase 6 [K04433; EC 2.7.12.2]
MAPK8 (119234816): mitogen-activated protein kinase 8 isoform X1 [K04440; EC 2.7.11.24]
MAPK9 (119236621): mitogen-activated protein kinase 9 isoform X1 [K04440; EC 2.7.11.24]
119256545: mitogen-activated protein kinase 8 isoform X1 [K04440; EC 2.7.11.24]
MAPK10 (119261431): mitogen-activated protein kinase 10 isoform X2 [K04440; EC 2.7.11.24]
MAPK12 (119247132): mitogen-activated protein kinase 12 [K04441; EC 2.7.11.24]
MAPK11 (119247133): mitogen-activated protein kinase 11 isoform X2 [K04441; EC 2.7.11.24]
MAPK14 (119252387): mitogen-activated protein kinase 14 isoform X1 [K04441; EC 2.7.11.24]
MAPK13 (119252388): mitogen-activated protein kinase 13 [K04441; EC 2.7.11.24]
AKT1 (119239481): RAC-alpha serine/threonine-protein kinase [K04456; EC 2.7.11.1]
AKT3 (119244519): RAC-gamma serine/threonine-protein kinase isoform X3 [K04456; EC 2.7.11.1]
AKT2 (119249321): RAC-beta serine/threonine-protein kinase [K04456; EC 2.7.11.1]
MAP3K14 (119230450): mitogen-activated protein kinase kinase kinase 14 [K04466; EC 2.7.11.25]
CHUK (119233588): inhibitor of nuclear factor kappa-B kinase subunit alpha isoform X2 [K04467; EC 2.7.11.10]
TCF7L1 (119259123): transcription factor 7-like 1 isoform X1 [K04490]
TCF7L2 (119234547): LOW QUALITY PROTEIN: transcription factor 7-like 2 [K04491]
LEF1 (119242944): lymphoid enhancer-binding factor 1 isoform X1 [K04492]
119246910: G1/S-specific cyclin-D1 [K04503]
CCND1 (119249876): G1/S-specific cyclin-D1 [K04503]
IL1B (119259188): interleukin-1 beta isoform X1 [K04519]
MYD88 (119258024): myeloid differentiation primary response protein MyD88 isoform X1 [K04729]
IRAK1 (119245797): LOW QUALITY PROTEIN: interleukin-1 receptor-associated kinase 1 [K04730; EC 2.7.11.1]
IRAK4 (119247577): interleukin-1 receptor-associated kinase 4 [K04733; EC 2.7.11.1]
NFKBIA (119239019): NF-kappa-B inhibitor alpha [K04734]
RELA (119248814): transcription factor p65 isoform X1 [K04735]
IL17RA (119247856): interleukin-17 receptor A [K05164]
IL17RC (119237545): LOW QUALITY PROTEIN: interleukin-17 receptor C [K05166]
LBP (119253812): lipopolysaccharide-binding protein [K05399]
LY96 (119240882): lymphocyte antigen 96 [K05400]
TIRAP (119240831): toll-interleukin 1 receptor (TIR) domain-containing adaptor protein [K05403]
IL6 (119243289): interleukin-6 [K05405]
IL12A (119256979): interleukin-12 subunit alpha [K05406]
TBK1 (119248120): serine/threonine-protein kinase TBK1 isoform X1 [K05410; EC 2.7.11.10]
IRF3 (119249593): interferon regulatory factor 3 [K05411]
119232539: interferon alpha-6-like [K05414]
IFNB1 (119231101): interferon beta [K05415]
IL12B (119235953): interleukin-12 subunit beta [K05425]
IL17A (119253342): interleukin-17A [K05489]
119260635: growth-regulated protein homolog gamma-like [K05505]
119260855: growth-regulated protein homolog gamma-like [K05505]
119260938: growth-regulated protein homolog gamma-like [K05505]
TICAM1 (119240600): toll-like receptor adapter molecule 1 [K05842]
SREBF1 (119230754): sterol regulatory element-binding protein 1 isoform X1 [K07197]
PRKAA2 (119235081): 5'-AMP-activated protein kinase catalytic subunit alpha-2 isoform X1 [K07198; EC 2.7.11.31]
PRKAA1 (119260486): 5'-AMP-activated protein kinase catalytic subunit alpha-1 isoform X1 [K07198; EC 2.7.11.31]
PRKAB2 (119235510): LOW QUALITY PROTEIN: 5'-AMP-activated protein kinase subunit beta-2 [K07199]
PRKAB1 (119244924): 5'-AMP-activated protein kinase subunit beta-1 [K07199]
PRKAG1 (119247883): 5'-AMP-activated protein kinase subunit gamma-1 isoform X1 [K07200]
PRKAG2 (119249017): 5'-AMP-activated protein kinase subunit gamma-2 isoform X5 [K07200]
PRKAG3 (119256218): 5'-AMP-activated protein kinase subunit gamma-3 isoform X1 [K07200]
FOXO1 (119258862): forkhead box protein O1 [K07201]
PPARGC1A (119260209): peroxisome proliferator-activated receptor gamma coactivator 1-alpha isoform X2 [K07202]
IKBKB (119257853): inhibitor of nuclear factor kappa-B kinase subunit beta isoform X2 [K07209; EC 2.7.11.10]
IKBKG (119245781): NF-kappa-B essential modulator isoform X1 [K07210]
IKBKE (119234149): inhibitor of nuclear factor kappa-B kinase subunit epsilon isoform X1 [K07211; EC 2.7.11.10]
PPARA (119247149): peroxisome proliferator-activated receptor alpha [K07294]
ADIPOQ (119257381): adiponectin [K07296]
ADIPOR1 (119234442): adiponectin receptor protein 1 isoform X1 [K07297]
ADIPOR2 (119247850): adiponectin receptor protein 2 [K07297]
CAMKK2 (119245010): calcium/calmodulin-dependent protein kinase kinase 2 isoform X1 [K07359; EC 2.7.11.17]
119234161: cytochrome P450 2E1 [K07415; EC 1.14.14.-]
FABP1 (119259892): fatty acid-binding protein 1, liver [K08750]
CPT1A (119249881): carnitine O-palmitoyltransferase 1, liver isoform [K08765; EC 2.3.1.21]
FOXO3 (119252757): forkhead box protein O3 isoform X1 [K09408]
ACADVL (119232659): very long-chain specific acyl-CoA dehydrogenase, mitochondrial isoform X1 [K09479; EC 1.3.8.9]
CXCL8 (119261091): interleukin-8 [K10030]
TLR4 (119232116): toll-like receptor 4 isoform X1 [K10160]
ACACA (119232875): acetyl-CoA carboxylase 1 isoform X3 [K11262; EC 6.4.1.2, 6.3.4.14, 2.1.3.15]
SIRT1 (119233504): NAD-dependent protein deacetylase sirtuin-1 isoform X1 [K11411; EC 2.3.1.286]
TAB3 (119246246): TGF-beta-activated kinase 1 and MAP3K7-binding protein 3 [K12793]
TRA2A (119243383): transformer-2 protein [K12897]
TRA2B (119257369): transformer-2 protein [K12897]
119242952: all-trans-retinol dehydrogenase [NAD(+)] ADH7-like [K13951; EC 1.1.1.1]
ADH7 (119243696): all-trans-retinol dehydrogenase [NAD(+)] ADH7 [K13951; EC 1.1.1.1]
119243705: alcohol dehydrogenase E chain-like [K13951; EC 1.1.1.1]
ALDH7A1 (119243529): alpha-aminoadipic semialdehyde dehydrogenase isoform X1 [K14085; EC 1.2.1.31, 1.2.1.8, 1.2.1.3]
LPIN3 (119235480): phosphatidate phosphatase LPIN3 [K15728; EC 3.1.3.4]
LPIN2 (119243164): phosphatidate phosphatase LPIN2 isoform X1 [K15728; EC 3.1.3.4]
LPIN1 (119259548): phosphatidate phosphatase LPIN1 isoform X1 [K15728; EC 3.1.3.4]
CPT1B (119247127): carnitine O-palmitoyltransferase 1, muscle isoform isoform X1 [K19523; EC 2.3.1.21]
CPT1C (119249597): carnitine O-palmitoyltransferase 1, brain isoform isoform X1 [K19524; EC 2.3.1.21]
NOX4 (119255703): NADPH oxidase 4 isoform X6 [K21423; EC 1.6.3.-]

The pathway described above: Alcoholic liver disease - Talpa occidentalis (Iberian mole)
KEGG pathway tod04936
Class: Human Diseases > Endocrine and metabolic disease

Alcoholic liver disease (ALD) refers to the damages to the liver and its functions due to alcohol overconsumption. It ranges from simple steatosis to steatohepatitis, cirrhosis, and even hepatocellular carcinoma. Alcohol consumption promotes liver inflammation by increasing the translocation of gut-derived endotoxins to the portal circulation and activating Kupffer cells to produce TNF-alpha through the LPS/Toll like receptor (TLR) 4 pathways. TNF-alpha induces hepatocellular damage. When alcohol intake is chronic and heavy, steatosis is caused via generation of acetaldehyde, reactive oxygen species (ROS) and ER stress. ROS inhibits key hepatic transcriptional regulators such as AMP-activated kinase (AMPK) and peroxisome proliferator-activated receptor alpha (PPAR-alpha), which are responsible for fatty acid oxidation and export via ACC and CPT-1. The blockade of AMPK also leads to overexpression of SREBP-1, resulting in an increase of de novo lipogenesis. Moreover, excessive intracellular ROS production induced by ethanol and its metabolite have a critical role in ethanol-induced apoptosis, which may be the critical process in the exacerbation of ALD. It is inferred that the apoptotic signal derived from ROS that was produced by NOX, is mainly transduced through the JNK and p38 MAPK pathways.
